Organism: Antarctobacter aquimaris. Proteins placed by automatic annotation (unreviewed entries).

Sub-pathway: UMP from uracil
Step 1 of 1: uracil phosphoribosyltransferase (EC 2.4.2.9). Genes: upp (MAA8898_01374, A0A238K5H0)
  UMP + diphosphate = 5-phospho-alpha-D-ribose 1-diphosphate + uracil [RHEA:13017]

Pathway: UMP biosynthesis via salvage pathway (pyrimidine metabolism) in Antarctobacter aquimaris.
